Urea cycle in Neisseria elongata subsp glycolytica ATCC 29315
Subsystem of AGORA2 Neisseria elongata subsp glycolytica ATCC 29315, a genome-scale metabolic model of Neisseria elongata subsp glycolytica ATCC 29315, version 2.01. It holds 7 reactions and 7 genes.
Reactions are grouped by the subsystem they have in other AGORA2 strains.

1. N-acetylglutamate synthase (ACGS), EC 2.3.1.1
   Acetyl-CoA + L-glutamate => N-acetyl-L-glutamate(2-) + CoA + H+  (cytoplasm)
   Genes: 546263.3.888_1.peg or 546263.3.957_19_1.peg or 546263.3.957_19_1.peg

2. Acetylornithine deacetylase, reversible (ACODAr), EC 3.5.1.14, 3.5.1.16
   N(2)-acetyl-L-ornithine + H2O <=> Acetate + Ornithine  (cytoplasm)
   Genes: 546263.3.871_8.peg

3. ornithine carbamoyltransferase (OCBT), EC 2.1.3.3
   Carbamoyl phosphate + Ornithine <=> L-citrulline + H+ + phosphate  (cytoplasm)
   Genes: 546263.3.1289_21.peg

4. Ornithine Decarboxylase (ORNDC), EC 4.1.1.17
   H+ + Ornithine => CO2 + Putrescine  (cytoplasm)
   Genes: g.2182.peg.1299

5. Spermidine Synthase (SPMS), EC 2.5.1.16
   S-Adenosylmethioninamine + Putrescine => 5-Methylthioadenosine + H+ + Spermidine  (cytoplasm)
   Genes: g.2182.peg.1435

6. N-acetyl-g-glutamyl-phosphate reductase (AGPR), EC 1.2.1.38
   2-acetamido-5-oxopentanoate + NADP+ + phosphate <=> N-acetyl-L-gamma-glutamyl phosphate(3-) + H+ + NADPH  (cytoplasm)
   Genes: 546263.3.847_5.peg

7. L-Glutamate 5-Semialdehyde Dehydratase (Spontaneous) (G5SADs)
   L-Glutamate 5-semialdehyde => 1-Pyrroline-5-carboxylate + H2O + H+  (cytoplasm)

Genes: 546263.3.888_1.peg, 546263.3.957_19_1.peg, 546263.3.871_8.peg, 546263.3.847_5.peg, 546263.3.1289_21.peg, g.2182.peg.1299, g.2182.peg.1435